MapMan bin: Protein biosynthesis > ribosome biogenesis > large ribosomal subunit (LSU) > LSU processome > pre-60S ribosomal subunit nuclear assembly > assembly factor (RID3)
Species: Beta vulgaris subsp. vulgaris
Database: MapMan bin assignment (MapMan store resource 534)
Identifier: 17.1.2.2.1.13
Parent bin: Protein biosynthesis > ribosome biogenesis > large ribosomal subunit (LSU) > LSU processome > pre-60S ribosomal subunit nuclear assembly

Genes assigned to this bin (1):
- bv_009550_inta
